MapMan bin: Cell cycle organisation > cytokinesis > endoplasmic reticulum (ER) reorganisation > ER body formation factor (NAIP)
Species: Cucumis sativus L.
Database: MapMan bin assignment (PLAZA 5.0)
Identifier: 13.4.5.4
Parent bin: Cell cycle organisation > cytokinesis > endoplasmic reticulum (ER) reorganisation

Genes assigned to this bin (3):
- CsaV3_3G013990
- CsaV3_6G005560
- CsaV3_6G013640
